L-proline biosynthesis in Allobosea lupini

Class: Amino-acid biosynthesis. Proteins placed by automatic annotation (unreviewed entries).

Sub-pathway: L-glutamate 5-semialdehyde from L-glutamate
Step 1 of 2: glutamate 5-kinase (EC 2.7.2.11). Genes: proB (SAMN04515666_106495, A0A1H7UZZ9)
  L-glutamate + ATP = L-glutamyl 5-phosphate + ADP [RHEA:14877]
Step 2 of 2: glutamate-5-semialdehyde dehydrogenase (EC 1.2.1.41). Genes: proA (SAMN04515666_106496, A0A1H7UZF1)
  L-glutamate 5-semialdehyde + phosphate + NADP(+) = L-glutamyl 5-phosphate + NADPH + H(+) [RHEA:19541]

Sub-pathway: L-proline from L-glutamate 5-semialdehyde
Step 1 of 1: pyrroline-5-carboxylate reductase (EC 1.5.1.2). Genes: proC (SAMN04515666_107286, A0A1H7VVB2)
  L-proline + NADP(+) = (S)-1-pyrroline-5-carboxylate + NADPH + 2 H(+) [RHEA:14109]
  L-proline + NAD(+) = (S)-1-pyrroline-5-carboxylate + NADH + 2 H(+) [RHEA:14105]
